Non-homologous end-joining - Artibeus jamaicensis (Jamaican fruit-eating bat)
KEGG pathway ajm03450
Organism: Artibeus jamaicensis (Jamaican fruit-eating bat) (Eukaryotes > Animals > Mammals > Chiroptera)
The steps and any description are KEGG's general ones. This genome's genes are matched to them by orthology.
Class: Genetic Information Processing > Replication and repair

[Genes]
DNTT (119044488): DNA nucleotidylexotransferase isoform X1 [K00977; EC 2.7.7.31]
POLL (119059693): DNA polymerase lambda isoform X1 [K03512; EC 2.7.7.7, 4.2.99.-]
POLM (119052847): DNA-directed DNA/RNA polymerase mu isoform X1 [K03513; EC 2.7.7.7]
FEN1 (119043683): flap endonuclease 1 [K04799; EC 3.1.-.-]
PRKDC (119049347): DNA-dependent protein kinase catalytic subunit [K06642; EC 2.7.11.1]
LIG4 (119050168): DNA ligase 4 [K10777; EC 6.5.1.1]
MRE11 (119046065): double-strand break repair protein MRE11 isoform X1 [K10865]
RAD50 (119037629): DNA repair protein RAD50 [K10866; EC 3.6.-.-]
XRCC6 (119060341): X-ray repair cross-complementing protein 6 isoform X1 [K10884]
XRCC5 (119039524): X-ray repair cross-complementing protein 5 [K10885]
XRCC4 (119047504): DNA repair protein XRCC4 isoform X1 [K10886]
DCLRE1C (119046305): protein artemis isoform X1 [K10887; EC 3.1.-.-]
NHEJ1 (119056898): non-homologous end-joining factor 1 isoform X1 [K10980]
